Prephenate biosynthesis in Thioalkalivibrio paradoxus ARh 1

Class: Metabolic intermediate biosynthesis. Proteins placed by automatic annotation (unreviewed entries).

Sub-pathway: prephenate from chorismate
Step 1 of 1: chorismate mutase (EC 5.4.99.5); prephenate dehydratase (EC 4.2.1.51). Genes: THITH_07945 (W0DMV8)
  chorismate = prephenate [RHEA:13897]
  prephenate + H(+) = 3-phenylpyruvate + CO2 + H2O [RHEA:21648]
